Ribosome biogenesis in eukaryotes - Procambarus clarkii (red swamp crayfish) (part 1 of 2)
KEGG pathway pcla03008
Organism: Procambarus clarkii (red swamp crayfish) (Eukaryotes > Animals > other Arthropods > Crustaceans)
Genes are placed on KEGG's reference pathway by orthology. The organism may not use every step.
Class: Genetic Information Processing > Translation

## Genes
* Pop1 (123762564): ribonuclease P/MRP protein subunit POP1 [K01164; EC 3.1.26.5]
* 123747555: small subunit ribosomal RNA [K01979]
* 123752618: small subunit ribosomal RNA [K01979]
* 138352794: small subunit ribosomal RNA [K01979]
* 138352797: small subunit ribosomal RNA [K01979]
* 138354617: small subunit ribosomal RNA [K01979]
* 138354618: small subunit ribosomal RNA [K01979]
* 138355315: small subunit ribosomal RNA [K01979]
* 138356701: small subunit ribosomal RNA [K01979]
* 138356702: small subunit ribosomal RNA [K01979]
* 138360205: small subunit ribosomal RNA [K01979]
* 138360275: small subunit ribosomal RNA [K01979]
* 138360464: small subunit ribosomal RNA [K01979]
* 138360466: small subunit ribosomal RNA [K01979]
* 138360556: small subunit ribosomal RNA [K01979]
* 138360557: small subunit ribosomal RNA [K01979]
* 138360558: small subunit ribosomal RNA [K01979]
* 138360559: small subunit ribosomal RNA [K01979]
* 138360747: small subunit ribosomal RNA [K01979]
* 138361118: small subunit ribosomal RNA [K01979]
* 138361134: small subunit ribosomal RNA [K01979]
* 138361186: small subunit ribosomal RNA [K01979]
* 138361197: small subunit ribosomal RNA [K01979]
* 138361381: small subunit ribosomal RNA [K01979]
* 138361383: small subunit ribosomal RNA [K01979]
* 138361413: small subunit ribosomal RNA [K01979]
* 138362217: small subunit ribosomal RNA [K01979]
* 138362218: small subunit ribosomal RNA [K01979]
* 138362277: small subunit ribosomal RNA [K01979]
* 138362307: small subunit ribosomal RNA [K01979]
* 138362340: small subunit ribosomal RNA [K01979]
* 138362341: small subunit ribosomal RNA [K01979]
* 138362352: small subunit ribosomal RNA [K01979]
* 138362353: small subunit ribosomal RNA [K01979]
* 138362365: small subunit ribosomal RNA [K01979]
* 138362366: small subunit ribosomal RNA [K01979]
* 138362397: small subunit ribosomal RNA [K01979]
* 138362405: small subunit ribosomal RNA [K01979]
* 138362406: small subunit ribosomal RNA [K01979]
* 138362412: small subunit ribosomal RNA [K01979]
* 138362413: small subunit ribosomal RNA [K01979]
* 138362494: small subunit ribosomal RNA [K01979]
* 138362495: small subunit ribosomal RNA [K01979]
* 138362498: small subunit ribosomal RNA [K01979]
* 138362512: small subunit ribosomal RNA [K01979]
* 138362531: small subunit ribosomal RNA [K01979]
* 138362536: small subunit ribosomal RNA [K01979]
* 138362538: small subunit ribosomal RNA [K01979]
* 138362559: small subunit ribosomal RNA [K01979]
* 138362607: small subunit ribosomal RNA [K01979]
* 138362610: small subunit ribosomal RNA [K01979]
* 138362627: small subunit ribosomal RNA [K01979]
* 138362638: small subunit ribosomal RNA [K01979]
* 138362644: small subunit ribosomal RNA [K01979]
* 138362665: small subunit ribosomal RNA [K01979]
* 138365163: small subunit ribosomal RNA [K01979]
* 138365164: small subunit ribosomal RNA [K01979]
* 138365165: small subunit ribosomal RNA [K01979]
* 138365166: small subunit ribosomal RNA [K01979]
* 138365167: small subunit ribosomal RNA [K01979]
* 138366581: small subunit ribosomal RNA [K01979]
* 138370366: small subunit ribosomal RNA [K01979]
* 123745092: 5S ribosomal RNA [K01981]
* 123745093: 5S ribosomal RNA [K01981]
* 123745446: 5S ribosomal RNA [K01981]
* 123745447: 5S ribosomal RNA [K01981]
* 123745897: 5S ribosomal RNA [K01981]
* 123746628: 5S ribosomal RNA [K01981]
* 123746928: 5S ribosomal RNA [K01981]
* 123747108: 5S ribosomal RNA [K01981]
* 123747186: 5S ribosomal RNA [K01981]
* 123747470: 5S ribosomal RNA [K01981]
* 123747682: 5S ribosomal RNA [K01981]
* 123747774: 5S ribosomal RNA [K01981]
* 123747812: 5S ribosomal RNA [K01981]
* 123748040: 5S ribosomal RNA [K01981]
* 123748216: 5S ribosomal RNA [K01981]
* 123748442: 5S ribosomal RNA [K01981]
* 123748586: 5S ribosomal RNA [K01981]
* 123748748: 5S ribosomal RNA [K01981]
* 123748825: 5S ribosomal RNA [K01981]
* 123748890: 5S ribosomal RNA [K01981]
* 123748982: 5S ribosomal RNA [K01981]
* 123749011: 5S ribosomal RNA [K01981]
* 123749024: 5S ribosomal RNA [K01981]
* 123749080: 5S ribosomal RNA [K01981]
* 123749093: 5S ribosomal RNA [K01981]
* 123749108: 5S ribosomal RNA [K01981]
* 123749332: 5S ribosomal RNA [K01981]
* 123749336: 5S ribosomal RNA [K01981]
* 123749480: 5S ribosomal RNA [K01981]
* 123749501: 5S ribosomal RNA [K01981]
* 123749578: 5S ribosomal RNA [K01981]
* 123749864: 5S ribosomal RNA [K01981]
* 123749918: 5S ribosomal RNA [K01981]
* 123750205: 5S ribosomal RNA [K01981]
* 123750345: 5S ribosomal RNA [K01981]
* 123750407: 5S ribosomal RNA [K01981]
* 123750409: 5S ribosomal RNA [K01981]
* 123750431: 5S ribosomal RNA [K01981]
* 123750432: 5S ribosomal RNA [K01981]
* 123750553: 5S ribosomal RNA [K01981]
* 123750655: 5S ribosomal RNA [K01981]
* 123750698: 5S ribosomal RNA [K01981]
* 123750826: 5S ribosomal RNA [K01981]
* 123750914: 5S ribosomal RNA [K01981]
* 123750978: 5S ribosomal RNA [K01981]
* 123751157: 5S ribosomal RNA [K01981]
* 123751396: 5S ribosomal RNA [K01981]
* 123751557: 5S ribosomal RNA [K01981]
* 123751752: 5S ribosomal RNA [K01981]
* 123751794: 5S ribosomal RNA [K01981]
* 123751984: 5S ribosomal RNA [K01981]
* 123752029: 5S ribosomal RNA [K01981]
* 123752060: 5S ribosomal RNA [K01981]
* 123752061: 5S ribosomal RNA [K01981]
* 123752163: 5S ribosomal RNA [K01981]
* 123752169: 5S ribosomal RNA [K01981]
* 123752226: 5S ribosomal RNA [K01981]
* 123752256: 5S ribosomal RNA [K01981]
* 123752594: 5S ribosomal RNA [K01981]
* 123752694: 5S ribosomal RNA [K01981]
* 123752767: 5S ribosomal RNA [K01981]
* 123752797: 5S ribosomal RNA [K01981]
* 123752923: 5S ribosomal RNA [K01981]
* 123752945: 5S ribosomal RNA [K01981]
* 123752984: 5S ribosomal RNA [K01981]
* 123753821: 5S ribosomal RNA [K01981]
* 123754656: 5S ribosomal RNA [K01981]
* 123754738: 5S ribosomal RNA [K01981]
* 123755193: 5S ribosomal RNA [K01981]
* 123755195: 5S ribosomal RNA [K01981]
* 123755196: 5S ribosomal RNA [K01981]
* 123755197: 5S ribosomal RNA [K01981]
* 123755571: 5S ribosomal RNA [K01981]
* 123755581: 5S ribosomal RNA [K01981]
* 123755586: 5S ribosomal RNA [K01981]
* 123755587: 5S ribosomal RNA [K01981]
* 123756057: 5S ribosomal RNA [K01981]
* 123756060: 5S ribosomal RNA [K01981]
* 123756061: 5S ribosomal RNA [K01981]
* 123756292: 5S ribosomal RNA [K01981]
* 123757046: 5S ribosomal RNA [K01981]
* 123757048: 5S ribosomal RNA [K01981]
* 123757365: 5S ribosomal RNA [K01981]
* 123757732: 5S ribosomal RNA [K01981]
* 123758117: 5S ribosomal RNA [K01981]
* 123758129: 5S ribosomal RNA [K01981]
* 123758130: 5S ribosomal RNA [K01981]
* 123758973: 5S ribosomal RNA [K01981]
* 123758974: 5S ribosomal RNA [K01981]
* 123759234: 5S ribosomal RNA [K01981]
* 123759236: 5S ribosomal RNA [K01981]
* 123759237: 5S ribosomal RNA [K01981]
* 123760235: 5S ribosomal RNA [K01981]
* 123760236: 5S ribosomal RNA [K01981]
* 123760238: 5S ribosomal RNA [K01981]
* 123760564: 5S ribosomal RNA [K01981]
* 123760565: 5S ribosomal RNA [K01981]
* 123760970: 5S ribosomal RNA [K01981]
* 123761534: 5S ribosomal RNA [K01981]
* 123761535: 5S ribosomal RNA [K01981]
* 123761602: 5S ribosomal RNA [K01981]
* 123761883: 5S ribosomal RNA [K01981]
* 123761891: 5S ribosomal RNA [K01981]
* 123761893: 5S ribosomal RNA [K01981]
* 123761894: 5S ribosomal RNA [K01981]
* 123762209: 5S ribosomal RNA [K01981]
* 123762841: 5S ribosomal RNA [K01981]
* 123762843: 5S ribosomal RNA [K01981]
* 123763126: 5S ribosomal RNA [K01981]
* 123763127: 5S ribosomal RNA [K01981]
* 123763441: 5S ribosomal RNA [K01981]
* 123763819: 5S ribosomal RNA [K01981]
* 123763820: 5S ribosomal RNA [K01981]
* 123764165: 5S ribosomal RNA [K01981]
* 123764460: 5S ribosomal RNA [K01981]
* 123764923: 5S ribosomal RNA [K01981]
* 123764927: 5S ribosomal RNA [K01981]
* 123764928: 5S ribosomal RNA [K01981]
* 123765199: 5S ribosomal RNA [K01981]
* 123765400: 5S ribosomal RNA [K01981]
* 123765688: 5S ribosomal RNA [K01981]
* 123765689: 5S ribosomal RNA [K01981]
* 123766014: 5S ribosomal RNA [K01981]
* 123766345: 5S ribosomal RNA [K01981]
* 123766346: 5S ribosomal RNA [K01981]
* 123766690: 5S ribosomal RNA [K01981]
* 123767035: 5S ribosomal RNA [K01981]
* 123767083: 5S ribosomal RNA [K01981]
* 123767281: 5S ribosomal RNA [K01981]
* 123767481: 5S ribosomal RNA [K01981]
* 123767878: 5S ribosomal RNA [K01981]
* 123767879: 5S ribosomal RNA [K01981]
* 123768346: 5S ribosomal RNA [K01981]
* 123768585: 5S ribosomal RNA [K01981]
* 123768884: 5S ribosomal RNA [K01981]
* 123768885: 5S ribosomal RNA [K01981]
* 123769415: 5S ribosomal RNA [K01981]
* 123769706: 5S ribosomal RNA [K01981]
* 123769707: 5S ribosomal RNA [K01981]
* 123770219: 5S ribosomal RNA [K01981]
* 123770438: 5S ribosomal RNA [K01981]
* 123770439: 5S ribosomal RNA [K01981]
* 123770638: 5S ribosomal RNA [K01981]
* 123771241: 5S ribosomal RNA [K01981]
* 123771242: 5S ribosomal RNA [K01981]
* 123771243: 5S ribosomal RNA [K01981]
* 123771244: 5S ribosomal RNA [K01981]
* 123771602: 5S ribosomal RNA [K01981]
* 123772353: 5S ribosomal RNA [K01981]
* 123772600: 5S ribosomal RNA [K01981]
* 123773498: 5S ribosomal RNA [K01981]
* 123773499: 5S ribosomal RNA [K01981]
* 123773500: 5S ribosomal RNA [K01981]
* 123773777: 5S ribosomal RNA [K01981]
* 123774078: 5S ribosomal RNA [K01981]
* 123774203: 5S ribosomal RNA [K01981]
* 123774204: 5S ribosomal RNA [K01981]
* 123774455: 5S ribosomal RNA [K01981]
* 123774456: 5S ribosomal RNA [K01981]
* 123774649: 5S ribosomal RNA [K01981]
* 123774825: 5S ribosomal RNA [K01981]
* 123775207: 5S ribosomal RNA [K01981]
* 138350078: 5S ribosomal RNA [K01981]
* 138350080: 5S ribosomal RNA [K01981]
* 138350485: 5S ribosomal RNA [K01981]
* 138350486: 5S ribosomal RNA [K01981]
* 138350687: 5S ribosomal RNA [K01981]
* 138350696: 5S ribosomal RNA [K01981]
* 138350707: 5S ribosomal RNA [K01981]
* 138350708: 5S ribosomal RNA [K01981]
* 138351218: 5S ribosomal RNA [K01981]
* 138351219: 5S ribosomal RNA [K01981]
* 138351220: 5S ribosomal RNA [K01981]
* 138351221: 5S ribosomal RNA [K01981]
* 138351222: 5S ribosomal RNA [K01981]
* 138351223: 5S ribosomal RNA [K01981]
* 138351483: 5S ribosomal RNA [K01981]
* 138351484: 5S ribosomal RNA [K01981]
* 138351485: 5S ribosomal RNA [K01981]
* 138351486: 5S ribosomal RNA [K01981]
* 138351487: 5S ribosomal RNA [K01981]
* 138351488: 5S ribosomal RNA [K01981]
* 138351489: 5S ribosomal RNA [K01981]
* 138351490: 5S ribosomal RNA [K01981]
* 138351491: 5S ribosomal RNA [K01981]
* 138351492: 5S ribosomal RNA [K01981]
* 138351493: 5S ribosomal RNA [K01981]
* 138351494: 5S ribosomal RNA [K01981]
* 138351495: 5S ribosomal RNA [K01981]
* 138351496: 5S ribosomal RNA [K01981]
* 138351497: 5S ribosomal RNA [K01981]
* 138351757: 5S ribosomal RNA [K01981]
* 138351991: 5S ribosomal RNA [K01981]
* 138351992: 5S ribosomal RNA [K01981]
* 138352268: 5S ribosomal RNA [K01981]
* 138352274: 5S ribosomal RNA [K01981]
* 138352505: 5S ribosomal RNA [K01981]
* 138352991: 5S ribosomal RNA [K01981]
* 138352992: 5S ribosomal RNA [K01981]
* 138352993: 5S ribosomal RNA [K01981]
* 138352994: 5S ribosomal RNA [K01981]
* 138352995: 5S ribosomal RNA [K01981]
* 138352996: 5S ribosomal RNA [K01981]
* 138353434: 5S ribosomal RNA [K01981]
* 138353435: 5S ribosomal RNA [K01981]
* 138353436: 5S ribosomal RNA [K01981]
* 138353437: 5S ribosomal RNA [K01981]
* 138353438: 5S ribosomal RNA [K01981]
* 138353439: 5S ribosomal RNA [K01981]
* 138353440: 5S ribosomal RNA [K01981]
* 138353441: 5S ribosomal RNA [K01981]
* 138353442: 5S ribosomal RNA [K01981]
* 138353443: 5S ribosomal RNA [K01981]
* 138353444: 5S ribosomal RNA [K01981]
* 138353445: 5S ribosomal RNA [K01981]
* 138353446: 5S ribosomal RNA [K01981]
* 138353447: 5S ribosomal RNA [K01981]
* 138353448: 5S ribosomal RNA [K01981]
* 138353449: 5S ribosomal RNA [K01981]
* 138353450: 5S ribosomal RNA [K01981]
* 138353451: 5S ribosomal RNA [K01981]
* 138353452: 5S ribosomal RNA [K01981]
* 138353453: 5S ribosomal RNA [K01981]
* 138353454: 5S ribosomal RNA [K01981]
* 138353455: 5S ribosomal RNA [K01981]
* 138353456: 5S ribosomal RNA [K01981]
* 138353459: 5S ribosomal RNA [K01981]
* 138353460: 5S ribosomal RNA [K01981]
* 138353614: 5S ribosomal RNA [K01981]
* 138353615: 5S ribosomal RNA [K01981]
* 138353616: 5S ribosomal RNA [K01981]
* 138353617: 5S ribosomal RNA [K01981]
* 138353817: 5S ribosomal RNA [K01981]
* 138354194: 5S ribosomal RNA [K01981]
* 138354195: 5S ribosomal RNA [K01981]
* 138354422: 5S ribosomal RNA [K01981]
* 138354621: 5S ribosomal RNA [K01981]
* 138355316: 5S ribosomal RNA [K01981]
* 138355534: 5S ribosomal RNA [K01981]
* 138355536: 5S ribosomal RNA [K01981]
* 138355537: 5S ribosomal RNA [K01981]
* 138355719: 5S ribosomal RNA [K01981]
* 138355720: 5S ribosomal RNA [K01981]
* 138355941: 5S ribosomal RNA [K01981]
* 138355943: 5S ribosomal RNA [K01981]
* 138356179: 5S ribosomal RNA [K01981]
* 138356182: 5S ribosomal RNA [K01981]
* 138356340: 5S ribosomal RNA [K01981]
* 138356341: 5S ribosomal RNA [K01981]
* 138356342: 5S ribosomal RNA [K01981]
* 138356343: 5S ribosomal RNA [K01981]
* 138356344: 5S ribosomal RNA [K01981]
* 138356345: 5S ribosomal RNA [K01981]
* 138356346: 5S ribosomal RNA [K01981]
* 138356347: 5S ribosomal RNA [K01981]
* 138356348: 5S ribosomal RNA [K01981]
* 138356349: 5S ribosomal RNA [K01981]
* 138356350: 5S ribosomal RNA [K01981]
* 138356351: 5S ribosomal RNA [K01981]
* 138356352: 5S ribosomal RNA [K01981]
* 138356353: 5S ribosomal RNA [K01981]
* 138356357: 5S ribosomal RNA [K01981]
* 138356358: 5S ribosomal RNA [K01981]
* 138356507: 5S ribosomal RNA [K01981]
* 138356508: 5S ribosomal RNA [K01981]
* 138356509: 5S ribosomal RNA [K01981]
* 138356705: 5S ribosomal RNA [K01981]
* 138357257: 5S ribosomal RNA [K01981]
* 138357262: 5S ribosomal RNA [K01981]
* 138357263: 5S ribosomal RNA [K01981]
* 138357354: 5S ribosomal RNA [K01981]
* 138357363: 5S ribosomal RNA [K01981]
* 138357365: 5S ribosomal RNA [K01981]
* 138357539: 5S ribosomal RNA [K01981]
* 138357540: 5S ribosomal RNA [K01981]
* 138357541: 5S ribosomal RNA [K01981]
* 138357542: 5S ribosomal RNA [K01981]
* 138357543: 5S ribosomal RNA [K01981]
* 138357544: 5S ribosomal RNA [K01981]
* 138357545: 5S ribosomal RNA [K01981]
* 138357730: 5S ribosomal RNA [K01981]
* 138358309: 5S ribosomal RNA [K01981]
* 138358316: 5S ribosomal RNA [K01981]
* 138358317: 5S ribosomal RNA [K01981]
* 138358318: 5S ribosomal RNA [K01981]
* 138358435: 5S ribosomal RNA [K01981]
* 138358487: 5S ribosomal RNA [K01981]
* 138358488: 5S ribosomal RNA [K01981]
* 138358489: 5S ribosomal RNA [K01981]
* 138358490: 5S ribosomal RNA [K01981]
* 138358491: 5S ribosomal RNA [K01981]
* 138358492: 5S ribosomal RNA [K01981]
* 138358493: 5S ribosomal RNA [K01981]
* 138358494: 5S ribosomal RNA [K01981]
* 138358495: 5S ribosomal RNA [K01981]
* 138358496: 5S ribosomal RNA [K01981]
* 138358499: 5S ribosomal RNA [K01981]
* 138358500: 5S ribosomal RNA [K01981]
* 138358501: 5S ribosomal RNA [K01981]
* 138358622: 5S ribosomal RNA [K01981]
* 138358737: 5S ribosomal RNA [K01981]
* 138359590: 5S ribosomal RNA [K01981]
* 138359745: 5S ribosomal RNA [K01981]
* 138359885: 5S ribosomal RNA [K01981]
* 138359886: 5S ribosomal RNA [K01981]
* 138359887: 5S ribosomal RNA [K01981]
* 138360116: 5S ribosomal RNA [K01981]
* 138360146: 5S ribosomal RNA [K01981]
* 138360147: 5S ribosomal RNA [K01981]
* 138360148: 5S ribosomal RNA [K01981]
* 138360203: 5S ribosomal RNA [K01981]
* 138360230: 5S ribosomal RNA [K01981]
* 138360231: 5S ribosomal RNA [K01981]
* 138360232: 5S ribosomal RNA [K01981]
* 138360233: 5S ribosomal RNA [K01981]
* 138360234: 5S ribosomal RNA [K01981]
* 138360235: 5S ribosomal RNA [K01981]
* 138360236: 5S ribosomal RNA [K01981]
* 138360253: 5S ribosomal RNA [K01981]
* 138360273: 5S ribosomal RNA [K01981]
* 138360276: 5S ribosomal RNA [K01981]
* 138360277: 5S ribosomal RNA [K01981]
* 138360278: 5S ribosomal RNA [K01981]
* 138360306: 5S ribosomal RNA [K01981]
* 138360338: 5S ribosomal RNA [K01981]
* 138360339: 5S ribosomal RNA [K01981]
* 138360340: 5S ribosomal RNA [K01981]
* 138360341: 5S ribosomal RNA [K01981]
* 138360342: 5S ribosomal RNA [K01981]
* 138360343: 5S ribosomal RNA [K01981]
* 138360344: 5S ribosomal RNA [K01981]
* 138360345: 5S ribosomal RNA [K01981]
* 138360346: 5S ribosomal RNA [K01981]
* 138360347: 5S ribosomal RNA [K01981]
* 138360348: 5S ribosomal RNA [K01981]
* 138360350: 5S ribosomal RNA [K01981]
* 138360351: 5S ribosomal RNA [K01981]
* 138360352: 5S ribosomal RNA [K01981]
* 138360353: 5S ribosomal RNA [K01981]
* 138360354: 5S ribosomal RNA [K01981]
* 138360355: 5S ribosomal RNA [K01981]
* 138360356: 5S ribosomal RNA [K01981]
* 138360357: 5S ribosomal RNA [K01981]
* 138360358: 5S ribosomal RNA [K01981]
* 138360359: 5S ribosomal RNA [K01981]
* 138360360: 5S ribosomal RNA [K01981]
* 138360361: 5S ribosomal RNA [K01981]
* 138360362: 5S ribosomal RNA [K01981]
* 138360363: 5S ribosomal RNA [K01981]
* 138360365: 5S ribosomal RNA [K01981]
* 138360366: 5S ribosomal RNA [K01981]
* 138360367: 5S ribosomal RNA [K01981]
* 138360368: 5S ribosomal RNA [K01981]
* 138360369: 5S ribosomal RNA [K01981]
* 138360370: 5S ribosomal RNA [K01981]
* 138360371: 5S ribosomal RNA [K01981]
* 138360372: 5S ribosomal RNA [K01981]
* 138360373: 5S ribosomal RNA [K01981]
* 138360374: 5S ribosomal RNA [K01981]
* 138360375: 5S ribosomal RNA [K01981]
* 138360376: 5S ribosomal RNA [K01981]
* 138360377: 5S ribosomal RNA [K01981]
* 138360378: 5S ribosomal RNA [K01981]
* 138360379: 5S ribosomal RNA [K01981]
* 138360380: 5S ribosomal RNA [K01981]
* 138360381: 5S ribosomal RNA [K01981]
* 138360382: 5S ribosomal RNA [K01981]
* 138360383: 5S ribosomal RNA [K01981]
* 138360384: 5S ribosomal RNA [K01981]
* 138360385: 5S ribosomal RNA [K01981]
* 138360386: 5S ribosomal RNA [K01981]
* 138360387: 5S ribosomal RNA [K01981]
* 138360388: 5S ribosomal RNA [K01981]
* 138360389: 5S ribosomal RNA [K01981]
* 138360390: 5S ribosomal RNA [K01981]
* 138360391: 5S ribosomal RNA [K01981]
* 138360392: 5S ribosomal RNA [K01981]
* 138360393: 5S ribosomal RNA [K01981]
* 138360394: 5S ribosomal RNA [K01981]
* 138360395: 5S ribosomal RNA [K01981]
* 138360396: 5S ribosomal RNA [K01981]
* 138360397: 5S ribosomal RNA [K01981]
* 138360398: 5S ribosomal RNA [K01981]
* 138360399: 5S ribosomal RNA [K01981]
* 138360400: 5S ribosomal RNA [K01981]
* 138360401: 5S ribosomal RNA [K01981]
* 138360402: 5S ribosomal RNA [K01981]
* 138360403: 5S ribosomal RNA [K01981]
* 138360404: 5S ribosomal RNA [K01981]
* 138360405: 5S ribosomal RNA [K01981]
* 138360406: 5S ribosomal RNA [K01981]
* 138360407: 5S ribosomal RNA [K01981]
* 138360408: 5S ribosomal RNA [K01981]
* 138360409: 5S ribosomal RNA [K01981]
* 138360410: 5S ribosomal RNA [K01981]
* 138360411: 5S ribosomal RNA [K01981]
* 138360412: 5S ribosomal RNA [K01981]
* 138360413: 5S ribosomal RNA [K01981]
* 138360414: 5S ribosomal RNA [K01981]
* 138360415: 5S ribosomal RNA [K01981]
* 138360417: 5S ribosomal RNA [K01981]
* 138360418: 5S ribosomal RNA [K01981]
* 138360419: 5S ribosomal RNA [K01981]
* 138360420: 5S ribosomal RNA [K01981]
* 138360421: 5S ribosomal RNA [K01981]
* 138360422: 5S ribosomal RNA [K01981]
* 138360424: 5S ribosomal RNA [K01981]
* 138360425: 5S ribosomal RNA [K01981]
* 138360426: 5S ribosomal RNA [K01981]
* 138360427: 5S ribosomal RNA [K01981]
* 138360428: 5S ribosomal RNA [K01981]
* 138360430: 5S ribosomal RNA [K01981]
* 138360431: 5S ribosomal RNA [K01981]
* 138360432: 5S ribosomal RNA [K01981]
* 138360433: 5S ribosomal RNA [K01981]
* 138360434: 5S ribosomal RNA [K01981]
* 138360435: 5S ribosomal RNA [K01981]
* 138360436: 5S ribosomal RNA [K01981]
* 138360437: 5S ribosomal RNA [K01981]
* 138360438: 5S ribosomal RNA [K01981]
* 138360439: 5S ribosomal RNA [K01981]
* 138360441: 5S ribosomal RNA [K01981]
* 138360442: 5S ribosomal RNA [K01981]
* 138360443: 5S ribosomal RNA [K01981]
* 138360444: 5S ribosomal RNA [K01981]
* 138360445: 5S ribosomal RNA [K01981]
* 138360446: 5S ribosomal RNA [K01981]
* 138360447: 5S ribosomal RNA [K01981]
* 138360448: 5S ribosomal RNA [K01981]
* 138360449: 5S ribosomal RNA [K01981]
* 138360453: 5S ribosomal RNA [K01981]
* 138360465: 5S ribosomal RNA [K01981]
* 138360477: 5S ribosomal RNA [K01981]
* 138360478: 5S ribosomal RNA [K01981]
* 138360479: 5S ribosomal RNA [K01981]
* 138360480: 5S ribosomal RNA [K01981]
* 138360481: 5S ribosomal RNA [K01981]
* 138360482: 5S ribosomal RNA [K01981]
* 138360483: 5S ribosomal RNA [K01981]
* 138360484: 5S ribosomal RNA [K01981]
* 138360485: 5S ribosomal RNA [K01981]
* 138360486: 5S ribosomal RNA [K01981]
* 138360487: 5S ribosomal RNA [K01981]
* 138360488: 5S ribosomal RNA [K01981]
* 138360489: 5S ribosomal RNA [K01981]
* 138360490: 5S ribosomal RNA [K01981]
* 138360491: 5S ribosomal RNA [K01981]
* 138360492: 5S ribosomal RNA [K01981]
* 138360493: 5S ribosomal RNA [K01981]
* 138360494: 5S ribosomal RNA [K01981]
* 138360513: 5S ribosomal RNA [K01981]
* 138360514: 5S ribosomal RNA [K01981]
* 138360515: 5S ribosomal RNA [K01981]
* 138360516: 5S ribosomal RNA [K01981]
* 138360517: 5S ribosomal RNA [K01981]
* 138360519: 5S ribosomal RNA [K01981]
* 138360520: 5S ribosomal RNA [K01981]
* 138360521: 5S ribosomal RNA [K01981]
* 138360522: 5S ribosomal RNA [K01981]
* 138360523: 5S ribosomal RNA [K01981]
* 138360524: 5S ribosomal RNA [K01981]
* 138360525: 5S ribosomal RNA [K01981]
* 138360526: 5S ribosomal RNA [K01981]
* 138360527: 5S ribosomal RNA [K01981]
* 138360528: 5S ribosomal RNA [K01981]
* 138360538: 5S ribosomal RNA [K01981]
* 138360539: 5S ribosomal RNA [K01981]
* 138360548: 5S ribosomal RNA [K01981]
* 138360554: 5S ribosomal RNA [K01981]
* 138360564: 5S ribosomal RNA [K01981]
* 138360565: 5S ribosomal RNA [K01981]
* 138360566: 5S ribosomal RNA [K01981]
* 138360567: 5S ribosomal RNA [K01981]
* 138360568: 5S ribosomal RNA [K01981]
* 138360569: 5S ribosomal RNA [K01981]
* 138360570: 5S ribosomal RNA [K01981]
* 138360571: 5S ribosomal RNA [K01981]
* 138360572: 5S ribosomal RNA [K01981]
* 138360573: 5S ribosomal RNA [K01981]
* 138360574: 5S ribosomal RNA [K01981]
* 138360575: 5S ribosomal RNA [K01981]
* 138360576: 5S ribosomal RNA [K01981]
* 138360577: 5S ribosomal RNA [K01981]
* 138360578: 5S ribosomal RNA [K01981]
* 138360580: 5S ribosomal RNA [K01981]
* 138360581: 5S ribosomal RNA [K01981]
* 138360582: 5S ribosomal RNA [K01981]
* 138360583: 5S ribosomal RNA [K01981]
* 138360584: 5S ribosomal RNA [K01981]
* 138360585: 5S ribosomal RNA [K01981]
* 138360586: 5S ribosomal RNA [K01981]
* 138360587: 5S ribosomal RNA [K01981]
* 138360588: 5S ribosomal RNA [K01981]
* 138360589: 5S ribosomal RNA [K01981]
* 138360590: 5S ribosomal RNA [K01981]
* 138360591: 5S ribosomal RNA [K01981]
* 138360592: 5S ribosomal RNA [K01981]
* 138360593: 5S ribosomal RNA [K01981]
* 138360594: 5S ribosomal RNA [K01981]
* 138360595: 5S ribosomal RNA [K01981]
* 138360596: 5S ribosomal RNA [K01981]
* 138360607: 5S ribosomal RNA [K01981]
* 138360635: 5S ribosomal RNA [K01981]
* 138360641: 5S ribosomal RNA [K01981]
* 138360653: 5S ribosomal RNA [K01981]
* 138360665: 5S ribosomal RNA [K01981]
* 138360676: 5S ribosomal RNA [K01981]
* 138360689: 5S ribosomal RNA [K01981]
* 138360700: 5S ribosomal RNA [K01981]
* 138360711: 5S ribosomal RNA [K01981]
* 138360723: 5S ribosomal RNA [K01981]
* 138360734: 5S ribosomal RNA [K01981]
* 138360745: 5S ribosomal RNA [K01981]
* 138360749: 5S ribosomal RNA [K01981]
* 138360750: 5S ribosomal RNA [K01981]
* 138360751: 5S ribosomal RNA [K01981]
* 138360752: 5S ribosomal RNA [K01981]
* 138360753: 5S ribosomal RNA [K01981]
* 138360754: 5S ribosomal RNA [K01981]
* 138360755: 5S ribosomal RNA [K01981]
* 138360756: 5S ribosomal RNA [K01981]
* 138360757: 5S ribosomal RNA [K01981]
* 138360758: 5S ribosomal RNA [K01981]
* 138360760: 5S ribosomal RNA [K01981]
* 138360771: 5S ribosomal RNA [K01981]
* 138360782: 5S ribosomal RNA [K01981]
* 138360810: 5S ribosomal RNA [K01981]
* 138360811: 5S ribosomal RNA [K01981]
* 138360813: 5S ribosomal RNA [K01981]
* 138360814: 5S ribosomal RNA [K01981]
* 138360815: 5S ribosomal RNA [K01981]
* 138360816: 5S ribosomal RNA [K01981]
* 138360823: 5S ribosomal RNA [K01981]
* 138360828: 5S ribosomal RNA [K01981]
* 138360830: 5S ribosomal RNA [K01981]
* 138360831: 5S ribosomal RNA [K01981]
* 138360934: 5S ribosomal RNA [K01981]
* 138360935: 5S ribosomal RNA [K01981]
* 138360936: 5S ribosomal RNA [K01981]
* 138360937: 5S ribosomal RNA [K01981]
* 138360938: 5S ribosomal RNA [K01981]
* 138360939: 5S ribosomal RNA [K01981]
* 138360940: 5S ribosomal RNA [K01981]
* 138360941: 5S ribosomal RNA [K01981]
* 138360942: 5S ribosomal RNA [K01981]
* 138360943: 5S ribosomal RNA [K01981]
* 138360944: 5S ribosomal RNA [K01981]
* 138360945: 5S ribosomal RNA [K01981]
* 138360954: 5S ribosomal RNA [K01981]
* 138360955: 5S ribosomal RNA [K01981]
* 138360956: 5S ribosomal RNA [K01981]
* 138360989: 5S ribosomal RNA [K01981]
* 138361010: 5S ribosomal RNA [K01981]
* 138361016: 5S ribosomal RNA [K01981]
* 138361094: 5S ribosomal RNA [K01981]
* 138361095: 5S ribosomal RNA [K01981]
* 138361096: 5S ribosomal RNA [K01981]
* 138361097: 5S ribosomal RNA [K01981]
* 138361098: 5S ribosomal RNA [K01981]
* 138361099: 5S ribosomal RNA [K01981]
* 138361100: 5S ribosomal RNA [K01981]
* 138361101: 5S ribosomal RNA [K01981]
* 138361102: 5S ribosomal RNA [K01981]
* 138361103: 5S ribosomal RNA [K01981]
* 138361104: 5S ribosomal RNA [K01981]
* 138361105: 5S ribosomal RNA [K01981]
* 138361106: 5S ribosomal RNA [K01981]
* 138361108: 5S ribosomal RNA [K01981]
* 138361109: 5S ribosomal RNA [K01981]
* 138361110: 5S ribosomal RNA [K01981]
* 138361111: 5S ribosomal RNA [K01981]
* 138361112: 5S ribosomal RNA [K01981]
* 138361113: 5S ribosomal RNA [K01981]
* 138361114: 5S ribosomal RNA [K01981]
* 138361120: 5S ribosomal RNA [K01981]
* 138361121: 5S ribosomal RNA [K01981]
* 138361148: 5S ribosomal RNA [K01981]
* 138361158: 5S ribosomal RNA [K01981]
* 138361159: 5S ribosomal RNA [K01981]
* 138361163: 5S ribosomal RNA [K01981]
* 138361188: 5S ribosomal RNA [K01981]
* 138361189: 5S ribosomal RNA [K01981]
* 138361190: 5S ribosomal RNA [K01981]
* 138361191: 5S ribosomal RNA [K01981]
* 138361192: 5S ribosomal RNA [K01981]
* 138361193: 5S ribosomal RNA [K01981]
* 138361204: 5S ribosomal RNA [K01981]
* 138361205: 5S ribosomal RNA [K01981]
* 138361229: 5S ribosomal RNA [K01981]
* 138361230: 5S ribosomal RNA [K01981]
* 138361231: 5S ribosomal RNA [K01981]
* 138361232: 5S ribosomal RNA [K01981]
* 138361233: 5S ribosomal RNA [K01981]
* 138361234: 5S ribosomal RNA [K01981]
* 138361235: 5S ribosomal RNA [K01981]
* 138361236: 5S ribosomal RNA [K01981]
* 138361237: 5S ribosomal RNA [K01981]
* 138361238: 5S ribosomal RNA [K01981]
* 138361239: 5S ribosomal RNA [K01981]
* 138361240: 5S ribosomal RNA [K01981]
* 138361241: 5S ribosomal RNA [K01981]
* 138361243: 5S ribosomal RNA [K01981]
* 138361244: 5S ribosomal RNA [K01981]
* 138361245: 5S ribosomal RNA [K01981]
* 138361246: 5S ribosomal RNA [K01981]
* 138361247: 5S ribosomal RNA [K01981]
* 138361248: 5S ribosomal RNA [K01981]
* 138361249: 5S ribosomal RNA [K01981]
* 138361250: 5S ribosomal RNA [K01981]
* 138361251: 5S ribosomal RNA [K01981]
* 138361252: 5S ribosomal RNA [K01981]
* 138361253: 5S ribosomal RNA [K01981]
* 138361254: 5S ribosomal RNA [K01981]
* 138361256: 5S ribosomal RNA [K01981]
* 138361257: 5S ribosomal RNA [K01981]
* 138361259: 5S ribosomal RNA [K01981]
* 138361260: 5S ribosomal RNA [K01981]
* 138361261: 5S ribosomal RNA [K01981]
* 138361287: 5S ribosomal RNA [K01981]
* 138361288: 5S ribosomal RNA [K01981]
* 138361315: 5S ribosomal RNA [K01981]
* 138361316: 5S ribosomal RNA [K01981]
* 138361317: 5S ribosomal RNA [K01981]
* 138361318: 5S ribosomal RNA [K01981]
* 138361320: 5S ribosomal RNA [K01981]
* 138361321: 5S ribosomal RNA [K01981]
* 138361322: 5S ribosomal RNA [K01981]
* 138361323: 5S ribosomal RNA [K01981]
* 138361324: 5S ribosomal RNA [K01981]
* 138361359: 5S ribosomal RNA [K01981]
* 138361361: 5S ribosomal RNA [K01981]
* 138361362: 5S ribosomal RNA [K01981]
* 138361364: 5S ribosomal RNA [K01981]
* 138361365: 5S ribosomal RNA [K01981]
* 138361366: 5S ribosomal RNA [K01981]
* 138361373: 5S ribosomal RNA [K01981]
* 138361389: 5S ribosomal RNA [K01981]
* 138361390: 5S ribosomal RNA [K01981]
* 138361391: 5S ribosomal RNA [K01981]
* 138361392: 5S ribosomal RNA [K01981]
* 138361394: 5S ribosomal RNA [K01981]
* 138361395: 5S ribosomal RNA [K01981]
* 138361396: 5S ribosomal RNA [K01981]
* 138361397: 5S ribosomal RNA [K01981]
* 138361398: 5S ribosomal RNA [K01981]
* 138361399: 5S ribosomal RNA [K01981]
* 138361400: 5S ribosomal RNA [K01981]
* 138361401: 5S ribosomal RNA [K01981]
* 138361407: 5S ribosomal RNA [K01981]
* 138361410: 5S ribosomal RNA [K01981]
* 138361450: 5S ribosomal RNA [K01981]
* 138361462: 5S ribosomal RNA [K01981]
* 138361463: 5S ribosomal RNA [K01981]
* 138361464: 5S ribosomal RNA [K01981]
* 138361465: 5S ribosomal RNA [K01981]
* 138361467: 5S ribosomal RNA [K01981]
* 138361468: 5S ribosomal RNA [K01981]
* 138361469: 5S ribosomal RNA [K01981]
* 138361470: 5S ribosomal RNA [K01981]
* 138361504: 5S ribosomal RNA [K01981]
* 138361508: 5S ribosomal RNA [K01981]
* 138361515: 5S ribosomal RNA [K01981]
* 138361516: 5S ribosomal RNA [K01981]
* 138361517: 5S ribosomal RNA [K01981]
* 138361518: 5S ribosomal RNA [K01981]
* 138361519: 5S ribosomal RNA [K01981]
* 138361520: 5S ribosomal RNA [K01981]
* 138361521: 5S ribosomal RNA [K01981]
* 138361522: 5S ribosomal RNA [K01981]
* 138361523: 5S ribosomal RNA [K01981]
* 138361524: 5S ribosomal RNA [K01981]
* 138361525: 5S ribosomal RNA [K01981]
* 138361526: 5S ribosomal RNA [K01981]
* 138361527: 5S ribosomal RNA [K01981]
* 138361529: 5S ribosomal RNA [K01981]
* 138361530: 5S ribosomal RNA [K01981]
* 138361531: 5S ribosomal RNA [K01981]
* 138361532: 5S ribosomal RNA [K01981]
* 138361533: 5S ribosomal RNA [K01981]
* 138361534: 5S ribosomal RNA [K01981]
* 138361567: 5S ribosomal RNA [K01981]
* 138361568: 5S ribosomal RNA [K01981]
* 138361569: 5S ribosomal RNA [K01981]
* 138361570: 5S ribosomal RNA [K01981]
* 138361571: 5S ribosomal RNA [K01981]
* 138361572: 5S ribosomal RNA [K01981]
